Protoporphyrin-IX biosynthesis in Puniceibacterium sediminis

Class: Porphyrin-containing compound metabolism. Proteins placed by automatic annotation (unreviewed entries).

Sub-pathway: 5-aminolevulinate from glycine
Step 1 of 1: 5-aminolevulinate synthase (EC 2.3.1.37). Genes: SAMN06265370_104263 (A0A238W8K2)
  succinyl-CoA + glycine + H(+) = 5-aminolevulinate + CO2 + CoA [RHEA:12921]

Sub-pathway: coproporphyrinogen-III from 5-aminolevulinate
Step 1 of 4: porphobilinogen synthase (EC 4.2.1.24). Genes: SAMN06265370_112124 (A0A238XRK0)
  2 5-aminolevulinate = porphobilinogen + 2 H2O + H(+) [RHEA:24064]
Step 2 of 4: hydroxymethylbilane synthase (EC 2.5.1.61). Genes: hemC (SAMN06265370_10179, A0A238UTV8)
  4 porphobilinogen + H2O = hydroxymethylbilane + 4 NH4(+) [RHEA:13185]
Step 4 of 4: uroporphyrinogen decarboxylase (EC 4.1.1.37). Genes: hemE (SAMN06265370_10180, A0A238USZ3)
  uroporphyrinogen III + 4 H(+) = coproporphyrinogen III + 4 CO2 [RHEA:19865]

Sub-pathway: protoporphyrin-IX from protoporphyrinogen-IX
Step 1 of 1. Genes: SAMN06265370_103215 (A0A238VXU3)
  protoporphyrinogen IX + 3 A = protoporphyrin IX + 3 AH2 [RHEA:62000]
